Pathway: Ascorbate and aldarate metabolism - Candida dubliniensis
KEGG pathway cdu00053
Organism: Candida dubliniensis (Eukaryotes > Fungi > Ascomycetes > Pichiomycetes)
Genes are placed on KEGG's reference pathway by orthology. The organism may not use every step.
Class: Metabolism > Carbohydrate metabolism

[Reactions]
- D-Glucuronate <=> L-Gulonate. L-Gulonate + NADP+ <=> D-Glucuronate + NADPH + H+ (R01481, EC 1.1.1.2). Catalysed by alcohol dehydrogenase (NADP+): CD36_62710.
- myo-Inositol => D-Glucuronate. myo-Inositol + Oxygen <=> D-Glucuronate + H2O (R01184, EC 1.13.99.1). Catalysed by inositol oxygenase: CD36_53820.
- D-Glucuronolactone <=> D-Glucarate. D-Glucuronolactone + NAD+ + 2 H2O <=> D-Glucarate + NADH + H+ (R02957, EC 1.2.1.3). Catalysed by aldehyde dehydrogenase (NAD+): CD36_17740, CD36_71830, CD36_30260, CD36_00340.
- 2,5-Dioxopentanoate <=> 2-Oxoglutarate. 2,5-Dioxopentanoate + NADP+ + H2O <=> 2-Oxoglutarate + NADPH + H+ (R00264, EC 1.2.1.3). Catalysed by aldehyde dehydrogenase (NAD+): CD36_17740, CD36_71830, CD36_30260, CD36_00340.
- D-Arabinose <=> D-Arabinono-1,4-lactone. D-Arabinose + NAD+ <=> D-Arabinono-1,4-lactone + NADH + H+ (R01574, EC 1.1.1.116, 1.1.1.117). Catalysed by D-arabinose 1-dehydrogenase: CD36_40440; D-arabinose 1-dehydrogenase: CD36_22310.
- D-Arabinono-1,4-lactone => Dehydro-D-arabinono-1,4-lactone. D-Arabinono-1,4-lactone + Oxygen <=> Dehydro-D-arabinono-1,4-lactone + Hydrogen peroxide (R02715, EC 1.1.3.37). Catalysed by D-arabinono-1,4-lactone oxidase: CD36_34940.
- D-Arabinose <=> D-Arabinono-1,4-lactone. D-Arabinose + NADP+ <=> D-Arabinono-1,4-lactone + NADPH + H+ (R01575, EC 1.1.1.117). Catalysed by D-arabinose 1-dehydrogenase: CD36_22310.
